One subsystem of phaeogem Schizocladia ischiensis, a genome-scale metabolic model of Schizocladia ischiensis: 4 reactions and 11 genes.

1. RXN-20519
   2-arachidonoyl-sn-glycero-3-phospho-D-myo-inositol 4,5-bisphosphate + H2O -> 2-arachidonoylglycerol + D-myo-inositol (1,4,5)-trisphosphate + H+  (cytosol)
   Genes: (S_ischiensis_contig1_707_1) or (S_ischiensis_contig33_10386_1) or (S_ischiensis_contig94_21008_1)

2. RXN-20523
   a 1-acyl-2-arachidonoyl-sn-glycero-3-phospho-D-myo-inositol 4,5-bisphosphate + H2O -> an 1-acyl-2-arachidonoyl-sn-glycerol + D-myo-inositol (1,4,5)-trisphosphate + H+  (cytosol)
   Genes: (S_ischiensis_contig1_707_1) or (S_ischiensis_contig33_10386_1) or (S_ischiensis_contig94_21008_1)

3. phospholipase C
   a 1-acyl-2-arachidonoyl-phosphatidylcholine + H2O -> an 1-acyl-2-arachidonoyl-sn-glycerol + phosphocholine + H+  (cytosol)
   Genes: S_ischiensis_contig6_16631_1

4. RXN-20535
   H2O + a 1-acyl-2-arachidonoyl-sn-glycerol 3-phosphate -> phosphate + an 1-acyl-2-arachidonoyl-sn-glycerol  (cytosol)
   Genes: (S_ischiensis_contig38_11645_1) or (S_ischiensis_contig70_18422_1) or (S_ischiensis_contig7_18284_1) or (S_ischiensis_contig46_13427_1) or (S_ischiensis_contig46_13426_1) or (S_ischiensis_contig46_13424_1) or (S_ischiensis_contig12_2728_1)

Subsystem: 2-arachidonoylglycerol biosynthesis